# Protein biosynthesis > organelle machinery > mitochondrial ribosome > large ribosomal subunit proteome > component mtRPL19

Organism: Setaria viridis
Source: MapMan bin assignment (PLAZA 5.0)

Genes assigned to this bin (2):
- LOC117864366 (large ribosomal subunit protein bL19cz)
- LOC117846439 (large ribosomal subunit protein bL19c)

Identifier: 17.7.1.1.18
Parent bin: Protein biosynthesis > organelle machinery > mitochondrial ribosome > large ribosomal subunit proteome
